A KEGG organism pathway
Organism: Acaryochloris sp. 'Moss Beach' (Prokaryotes > Bacteria > Cyanobacteriota > Acaryochloris)
The steps and any description are KEGG's general ones. This genome's genes are matched to them by orthology.

[Reaction sequence 1]
1. D-Glucose 1-phosphate => dTDP-glucose. dTTP + D-Glucose 1-phosphate <=> Diphosphate + dTDP-glucose (R02328, EC 2.7.7.24). Catalysed by glucose-1-phosphate thymidylyltransferase: rfbA (HRE53_01165).
2. dTDP-glucose => dTDP-4-oxo-6-deoxy-D-glucose. dTDP-glucose <=> dTDP-4-oxo-6-deoxy-D-glucose + H2O (R06513, EC 4.2.1.46). Catalysed by dTDP-glucose 4,6-dehydratase: rfbB (HRE53_01170).
3. dTDP-4-oxo-6-deoxy-D-glucose <=> dTDP-4-dehydro-beta-L-rhamnose (R06514, EC 5.1.3.13). Catalysed by dTDP-4-dehydrorhamnose 3,5-epimerase: rfbC (HRE53_08630), rfbC (HRE53_01160).
4. dTDP-4-dehydro-beta-L-rhamnose => dTDP-L-rhamnose. dTDP-L-rhamnose + NADP+ <=> dTDP-4-dehydro-beta-L-rhamnose + NADPH + H+ (R02777, EC 1.1.1.133). Catalysed by dTDP-4-dehydrorhamnose reductase: HRE53_19720, rfbD (HRE53_02745).

The pathway described above: Polyketide sugar unit biosynthesis - Acaryochloris sp. 'Moss Beach'
KEGG pathway acam00523
Class: Metabolism > Metabolism of terpenoids and polyketides

[Modules complete in this genome]
dTDP-L-Rha biosynthesis, Glc-1P => dTDP-L-Rha (M00793)
